Organism: Malus domestica
Source: MapMan bin assignment (PLAZA 5.0)

Genes assigned to this bin (1):
- MD10G1086500

MapMan bin: Protein biosynthesis > mRNA quality control > NMD Nonsense-Mediated Decay > SMG1C protein kinase complex > kinase component SMG1
Identifier: 17.3.2.2.1
Parent bin: Protein biosynthesis > mRNA quality control > NMD Nonsense-Mediated Decay > SMG1C protein kinase complex
